Dimethylallyl diphosphate biosynthesis in Salmonella enterica subsp. enterica serovar Typhimurium str. 14028S

Class: Isoprenoid biosynthesis. Proteins placed by automatic annotation (unreviewed entries).

Sub-pathway: dimethylallyl diphosphate from (2E)-4-hydroxy-3-methylbutenyl diphosphate
Step 1 of 1: 4-hydroxy-3-methylbut-2-enyl diphosphate reductase (EC 1.17.7.4). Genes: ispH (STM14_0059, A0A0F6AWH5)
  isopentenyl diphosphate + 2 oxidized [2Fe-2S]-[ferredoxin] + H2O = (2E)-4-hydroxy-3-methylbut-2-enyl diphosphate + 2 reduced [2Fe-2S]-[ferredoxin] + 2 H(+) [RHEA:24488]
  dimethylallyl diphosphate + 2 oxidized [2Fe-2S]-[ferredoxin] + H2O = (2E)-4-hydroxy-3-methylbut-2-enyl diphosphate + 2 reduced [2Fe-2S]-[ferredoxin] + 2 H(+) [RHEA:24825]

Sub-pathway: dimethylallyl diphosphate from isopentenyl diphosphate
Step 1 of 1: isopentenyl-diphosphate Delta-isomerase (EC 5.3.3.2). Genes: idi (STM14_3671, A0A0F6B6D1)
  isopentenyl diphosphate = dimethylallyl diphosphate [RHEA:23284]
